EMBL GEMs Stenotrophomonas chelatiphaga DSM 21508: Oxidative Phosphorylation
Organism: Stenotrophomonas chelatiphaga DSM 21508
20 reactions and 36 genes.
The model file names no subsystems; reactions are grouped by the subsystem or pathway that their identifiers have in BiGG, VMH, KEGG or MetaCyc, so a group may be only a fragment of its pathway.

- ADP [cytosol] + Phosphate [cytosol] + 4 H+ [periplasm] => ATP [cytosol] + 3 H+ [cytosol] + H2O [cytosol]. ATP synthase (four protons for one ATP) (periplasm) (EC 3.6.3.14), encoded by WP_042614569.1 and WP_042614570.1 and WP_042614573.1 and WP_042614574.1 and WP_057508089.1 and WP_057508090.1 and WP_057508091.1 and WP_057508092.1.
- 2 H+ [cytosol] + 0.5 O2 [cytosol] + Ubiquinol-8 [cytosol] => H2O [cytosol] + Ubiquinone-8 [cytosol] + 2 H+ [extracellular space]. Cytochrome oxidase bd (ubiquinol-8: 2 protons), encoded by WP_057687239.1 and WP_057687240.1.
- 2 H+ [cytosol] + 0.5 O2 [cytosol] + Ubiquinol-8 [cytosol] => H2O [cytosol] + Ubiquinone-8 [cytosol] + 2 H+ [periplasm]. Cytochrome oxidase bd (ubiquinol-8: 2 protons) (periplasm), encoded by (WP_057507125.1 and WP_057507126.1) or (WP_057687239.1 and WP_057687240.1).
- 2.5 H+ [cytosol] + 0.5 O2 [cytosol] + Ubiquinol-8 [cytosol] => H2O [cytosol] + Ubiquinone-8 [cytosol] + 2.5 H+ [extracellular space]. Cytochrome oxidase bo3 (ubiquinol-8: 2.5 protons), encoded by WP_057509190.1 and WP_057509191.1 and WP_057509192.1 and WP_057509193.1.
- 4 H+ [cytosol] + 0.5 O2 [cytosol] + Ubiquinol-8 [cytosol] => H2O [cytosol] + Ubiquinone-8 [cytosol] + 4 H+ [periplasm]. Cytochrome oxidase bo3 (ubiquinol-8: 4 protons) (periplasm), encoded by WP_057509190.1 and WP_057509191.1 and WP_057509192.1 and WP_057509193.1.
- Glycerol 3-phosphate + Ubiquinone-8 => Dihydroxyacetone phosphate + Ubiquinol-8 in the cytosol. Glycerol-3-phosphate dehydrogenase (ubiquinone-8), encoded by WP_083491969.1.
- Ubiquinone-8 [cytosol] + D-Glucose [periplasm] + H2O [periplasm] => Ubiquinol-8 [cytosol] + D-Gluconate [periplasm] + H+ [periplasm]. Glucose dehydrogenase (ubiquinone-8 as acceptor) (periplasm), encoded by WP_057508207.1.
- L-Lactate + Ubiquinone-8 => Pyruvate + Ubiquinol-8 in the cytosol. L-Lactate dehydrogenase (ubiquinone) (EC 1.1.2.3), encoded by WP_057508630.1.
- H2O + Pyruvate + Ubiquinone-8 => Acetate + CO2 + Ubiquinol-8 in the cytosol. Pyruvate oxidase, encoded by WP_057506889.1.
- H+ + NADH + Ubiquinone-8 => NAD+ + Ubiquinol-8 in the cytosol. NADH dehydrogenase (ubiquinone-8 ), encoded by WP_057507461.1.
- 2-Demethylmenaquinone 8 + H+ + NADH => 2-Demethylmenaquinol 8 + NAD+ in the cytosol. NADH dehydrogenase (demethylmenaquinone-8 & 0 protons), encoded by WP_057507461.1.
- H+ + NADPH + Ubiquinone-8 => NADP+ + Ubiquinol-8 in the cytosol. NADPH Quinone Reductase (Ubiquinone-8), encoded by WP_057509038.1.
- NAD+ + NADPH => NADH + NADP+ in the cytosol. NAD transhydrogenase (EC 1.6.1.3), encoded by WP_057508110.1 and WP_057508114.1 and WP_057508133.1.
- H+ + NADPH + Oxidized thioredoxin => NADP+ + Reduced thioredoxin in the cytosol. Thioredoxin reductase (NADPH) (EC 1.8.1.9), encoded by WP_057507255.1 or WP_057507664.1 or WP_057508750.1 or WP_057508786.1 or WP_057687483.1 or (WP_042612690.1 and WP_057507255.1) or (WP_057507255.1 and WP_057508750.1).
- 2 H+ [cytosol] + 2 Ferricytochrome c [cytosol] + Ubiquinol [cytosol] => 2 H+ [extracellular space] + 2 Ferrocytochrome c C42H53FeN8O6S2 [cytosol] + Ubiquinone [cytosol]. CYO1a, no gene assigned.
- 0.5 O2 + 2 Ferrocytochrome c C42H53FeN8O6S2 => H2O + 2 Ferricytochrome c in the cytosol. CYO1b, encoded by WP_042611980.1 and WP_057508190.1 and WP_057508191.1 and WP_057508192.1.
- 2 H+ [cytosol] + Menaquinol 8 [cytosol] + 0.5 O2 [cytosol] => H2O [cytosol] + Menaquinone 8 [cytosol] + 2 H+ [periplasm]. Cytochrome oxidase bd (menaquinol-8: 2 protons) (periplasm), encoded by WP_057687239.1 and WP_057687240.1.
- L-Lactate + Menaquinone 8 => Menaquinol 8 + Pyruvate in the cytosol. L-Lactate dehydrogenase (menaquinone) (EC 1.1.2.3), encoded by WP_057508630.1.
- H+ + Menaquinone 8 + NADH => Menaquinol 8 + NAD+ in the cytosol. NADH dehydrogenase (menaquinone-8 & 0 protons), encoded by WP_057507461.1 or WP_057508135.1.
- H+ + Menaquinone 8 + NADPH => Menaquinol 8 + NADP+ in the cytosol. NADPH Quinone Reductase (Menaquinone-8), encoded by WP_057508135.1.

Genes: WP_042614569.1, WP_042614570.1, WP_042614573.1, WP_042614574.1, WP_057508089.1, WP_057508090.1, WP_057508091.1, WP_057508092.1, WP_042611980.1, WP_057508190.1, WP_057508191.1, WP_057508192.1, WP_057687239.1, WP_057687240.1, WP_057507125.1, WP_057507126.1, WP_057509190.1, WP_057509191.1, WP_057509192.1, WP_057509193.1, WP_083491969.1, WP_057508207.1, WP_057508630.1, WP_057507461.1, WP_057508135.1, WP_057509038.1, WP_057508110.1, WP_057508114.1, WP_057508133.1, WP_057506889.1, WP_057507255.1, WP_057507664.1, WP_057508750.1, WP_057508786.1, WP_057687483.1, WP_042612690.1